DTDP-L-rhamnose biosynthesis in Rhodoblastus acidophilus

Class: Carbohydrate biosynthesis. Proteins placed by automatic annotation (unreviewed entries).

Member: dTDP-4-dehydrorhamnose 3,5-epimerase (EC 5.1.3.13). Genes: SAMN06265338_101323 (A0A212Q1P5)
  dTDP-4-dehydro-6-deoxy-alpha-D-glucose = dTDP-4-dehydro-beta-L-rhamnose [RHEA:16969]
Member: dTDP-4-dehydrorhamnose reductase (EC 1.1.1.133). Genes: SAMN06265338_101119 (A0A212PXA0)
  dTDP-beta-L-rhamnose + NADP(+) = dTDP-4-dehydro-beta-L-rhamnose + NADPH + H(+) [RHEA:21796]
